UDP-N-acetyl-alpha-D-glucosamine biosynthesis in Hymenolepis diminuta

Class: Nucleotide-sugar biosynthesis. Proteins placed by automatic annotation (unreviewed entries).

Sub-pathway: N-acetyl-alpha-D-glucosamine 1-phosphate from alpha-D-glucosamine 6-phosphate (route I)
Step 1 of 2: glucosamine-phosphate N-acetyltransferase (EC 2.3.1.4). Genes: WMSIL1_LOCUS14799 (A0A0R3SGJ1)
  D-glucosamine 6-phosphate + acetyl-CoA = N-acetyl-D-glucosamine 6-phosphate + CoA + H(+) [RHEA:10292]

Sub-pathway: alpha-D-glucosamine 6-phosphate from D-fructose 6-phosphate
Step 1 of 1: glutamine--fructose-6-phosphate transaminase (isomerizing) (EC 2.6.1.16). Genes: WMSIL1_LOCUS13644 (A0A564Z965)
  D-fructose 6-phosphate + L-glutamine = D-glucosamine 6-phosphate + L-glutamate [RHEA:13237]
